Chromatin organisation > DNA methylation > RNA-independent DNA methylation > BRAT1-BRP1 anti-silencing regulator complex > component BRAT1
Petunia axillaris, MapMan bin assignment (PLAZA 5.0)

Identifier: 12.5.2.6.1
Parent bin: Chromatin organisation > DNA methylation > RNA-independent DNA methylation > BRAT1-BRP1 anti-silencing regulator complex

Genes assigned to this bin (1):
- Peaxi162Scf00281g00017
